Organism: Heterocephalus glaber
Source: Rat Genome Database Pathway Ontology annotations
Evidence codes: ISO sequence orthology

Genes annotated directly (5):
- Casp10 (caspase 10): ISO PMID:17082813
- Casp7 (caspase 7): ISO PMID:17082813
- Casp8 (caspase 8): ISO PMID:17082813
- Fas (Fas cell surface death receptor): ISO PMID:17195944
- Faslg (Fas ligand): ISO PMID:16154149

Further genes annotated to more specific terms (80):
Tab2 Stat1 Mapk11 Prkcz Madd Itch Tnf Src Nrk Bid Sharpin Map3k7 Rfc1 Birc2 Map2k7 Tab3 Rnf11 Tnfrsf1a Tradd Traf2 Mapk3 Rack1 Ripk1 Adam17 Map2k3
Rbck1 Rela Chuk Sqstm1 Mapk1 Map4k2 Tax1bp1 Pik3cd Tab1 Cyld Tnfrsf1b Birc3 Cflar Map4k5 Smpd2 Mapk8 Akt1 Nfkb1 Faim2 Dap3 Tnfrsf10b Syk Pdpk1 Rnf31 Map4k3
Ezr Prkci Map3k5 Mapk14 Bag4 Map2k4 Smpd1 Traf5 Fadd Map4k4 Map3k3 Btk Pik3ca Cltc Mapk9 Rffl Pik3cb Mapk10 Nsmaf Tnfsf10 Traf1 Tnik Map2k6 Pik3r2 Pik3r1
Map3k1 LOC101717182 Ikbkb Cav1 Ikbkg

Pathway: extrinsic apoptotic pathway
The apoptotic pathway involving the death receptors-mediated route of caspase activation. Members of the tumor necrosis superfamily such as the better known Tnf-alpha (Tnf), Fas ligand or Trail elicit apoptosis via receptor-associated adapters.
Identifier: PW:0000106
Parent terms: is a apoptotic cell death pathway
Child terms with annotated genes: tumor necrosis factor mediated signaling pathway (53); FasL mediated signaling pathway (37); Trail mediated signaling pathway (26)
